fibroblast growth factor signaling pathway
Pan paniscus, Rat Genome Database Pathway Ontology annotations

The family of fibroblast growth factors (FGF) comprises 22 ligands classified into seven phylogenetic subfamilies and three groups by mode of action: the intracellular intracrine and the extracellular paracrine or canonical and endocrine or hormone-like groups. The paracrine subfamilies signal via the fibroblast growth factor receptors (FGFR), receptor tyrosine kinases (RTK). The endocrine subfamily is FGFR-dependent but the affinity towards the receptors is low and it relies on the Klotho family of transmembrane proteins. The intracrine subfamily is FGFR-independent. Overall, the pathway plays important roles during embryonic and postnatal development, neuromodulation, mineral metabolism and homeostasis. Deregulation of the pathway has been associated with neoplastic and metabolic diseases.

Identifier: PW:0000328
Parent terms: is a growth factor signaling pathway
Evidence codes: ISO sequence orthology

Genes annotated directly (4):
- FGF9 (fibroblast growth factor 9): ISO from PID; ISO PMID:15231666
- FGFR2 (fibroblast growth factor receptor 2): ISO from PID; ISO PMID:15292181
- FGFR3 (fibroblast growth factor receptor 3): ISO PMID:15231666
- KL (klotho): ISO PMID:16436388

Genes annotated directly: ISO from PID (52):
- FGF1 (fibroblast growth factor 1)
- CDH2 (cadherin 2)
- MAPK3 (mitogen-activated protein kinase 3)
- PAK4 (p21 (RAC1) activated kinase 4)
- KLB (klotho beta)
- FOS (Fos proto-oncogene, AP-1 transcription factor subunit)
- FGFR1 (fibroblast growth factor receptor 1)
- PLAUR (plasminogen activator, urokinase receptor)
- SPP1 (secreted phosphoprotein 1)
- PTPN11 (protein tyrosine phosphatase non-receptor type 11)
- SPRY2 (sprouty RTK signaling antagonist 2)
- SRC (SRC proto-oncogene, non-receptor tyrosine kinase)
- FGF23 (fibroblast growth factor 23)
- CBL (Cbl proto-oncogene)
- FGF4 (fibroblast growth factor 4)
- FGFR4 (fibroblast growth factor receptor 4)
- AKT1 (AKT serine/threonine kinase 1)
- FGF6 (fibroblast growth factor 6)
- LOC100989105 (signal transducer and activator of transcription 5B)
- FGF8 (fibroblast growth factor 8)
- SOS1 (SOS Ras/Rac guanine nucleotide exchange factor 1)
- FRS2 (fibroblast growth factor receptor substrate 2)
- STAT1 (signal transducer and activator of transcription 1)
- PLCG1 (phospholipase C gamma 1)
- BGLAP (bone gamma-carboxyglutamate protein)
- GAB1 (GRB2 associated binding protein 1)
- FGF18 (fibroblast growth factor 18)
- PDPK1 (3-phosphoinositide dependent protein kinase 1)
- IL17RD (interleukin 17 receptor D)
- MMP9 (matrix metallopeptidase 9)
- CDH1 (cadherin 1)
- CTTN (cortactin)
- FGF2 (fibroblast growth factor 2)
- PLAU (plasminogen activator, urokinase)
- FGF19 (fibroblast growth factor 19)
- PIK3R1 (phosphoinositide-3-kinase regulatory subunit 1)
- RUNX2 (RUNX family transcription factor 2)
- SHC1 (SHC adaptor protein 1)
- JUN (Jun proto-oncogene, AP-1 transcription factor subunit)
- HGF (hepatocyte growth factor)
- RPS6KA1 (ribosomal protein S6 kinase A1)
- MAPK1 (mitogen-activated protein kinase 1)
- PTK2B (protein tyrosine kinase 2 beta)
- NCAM1 (neural cell adhesion molecule 1)
- GRB2 (growth factor receptor bound protein 2)
- SDC2 (syndecan 2)
- CAMK2A (calcium/calmodulin dependent protein kinase II alpha)
- FGF17 (fibroblast growth factor 17)
- MET (MET proto-oncogene, receptor tyrosine kinase)
- PIK3CA (phosphatidylinositol-4,5-bisphosphate 3-kinase catalytic subunit alpha)
- SSH1 (slingshot protein phosphatase 1)
- CTNND1 (catenin delta 1)
